EMBL GEMs Streptomyces avermitilis MA 4680 NBRC 14893: Transport, Outer Membrane
Organism: Streptomyces avermitilis MA 4680 NBRC 14893
15 reactions and 2 genes.
The model file names no subsystems; reactions are grouped by the subsystem or pathway that their identifiers have in BiGG, VMH, KEGG or MetaCyc, so a group may be only a fragment of its pathway.

1. 4-hydroxybenzaldehyde transport via diffusion (extracellular to periplasm)
   4-Hydroxybenzaldehyde [extracellular space] ⇌ 4-Hydroxybenzaldehyde [periplasm]
   Genes: WP_010984675.1

2. Adenosine transport via diffusion (extracellular to periplasm)
   Adenosine [extracellular space] ⇌ Adenosine [periplasm]

3. Arsenate transporter (extracellular to periplasm)
   Arsenate [extracellular space] ⇌ Arsenate [periplasm]
   Genes: WP_010984675.1

4. Benzaldehyde transport via diffusion (Extra-organism to periplasm)
   Benzaldehyde [periplasm] ⇌ Benzaldehyde [extracellular space]
   Genes: WP_010984675.1

5. Benzoate transport via diffusion (extracellular to periplasm)
   Benzoate [extracellular space] ⇌ Benzoate [periplasm]
   Genes: WP_010984675.1

6. Deoxyadenosine transport via diffusion (extracellular to periplasm)
   Deoxyadenosine [extracellular space] ⇌ Deoxyadenosine [periplasm]

7. Deoxycytidine transport via diffusion (extracellular to periplasm)
   Deoxycytidine [extracellular space] ⇌ Deoxycytidine [periplasm]

8. Guanine transport via diffusion (extracellular to periplasm)
   Guanine [extracellular space] ⇌ Guanine [periplasm]
   Genes: WP_010984675.1

9. Hexadecenoate transport via facilitated irreversible diffusion (extracellular to periplasm)
   Hexadecenoate (n-C16:1) [extracellular space] → Hexadecenoate (n-C16:1) [periplasm]

10. 4-hydroxyphenylacetate transport via diffusion (extracellular to periplasm)
   4-Hydroxyphenylacetate [extracellular space] ⇌ 4-Hydroxyphenylacetate [periplasm]
   Genes: WP_010986615.1

11. Inosine transport via diffusion (extracellular to periplasm)
   Inosine [extracellular space] ⇌ Inosine [periplasm]

12. Oxalate:Formate antiporter (extracellular to periplasm)
   Oxalate [extracellular space] ⇌ Oxalate [periplasm]
   Genes: WP_010984675.1

13. Toluene  outer membrane porin transport
   Toluene [extracellular space] ⇌ Toluene [periplasm]
   Genes: WP_010984675.1

14. Tetradecenoate transport via facilitated irreversible diffusion (extracellular to periplasm)
   Tetradecenoate (n-C14:1) [extracellular space] → Tetradecenoate (n-C14:1) [periplasm]

15. Uridine transport via diffusion (extracellular to periplasm)
   Uridine [extracellular space] ⇌ Uridine [periplasm]